N-acetylneuraminate degradation in Gracilibacillus ureilyticus

Class: Amino-sugar metabolism. Proteins placed by automatic annotation (unreviewed entries).

Sub-pathway: D-fructose 6-phosphate from N-acetylneuraminate
Step 5 of 5: glucosamine-6-phosphate deaminase (EC 3.5.99.6). Genes: nagB (SAMN04487944_103129, A0A1H9NGF6)
  alpha-D-glucosamine 6-phosphate + H2O = beta-D-fructose 6-phosphate + NH4(+) [RHEA:12172]
